LOC103874731 targets (part 4 of 4)
Brassica rapa, PlantRegMap

Genes with the motif in their promoter, continued:
LOC103864176 LOC103864177 LOC103864181 LOC103864188 LOC103864197 LOC103864199 LOC103864205 LOC103864218 LOC103864229 LOC103864241 LOC103864251 LOC103864254 LOC103864256 LOC103864294 LOC103864297 LOC103864298 LOC103864300 LOC103864307 LOC103864315 LOC103864317 LOC103864320 LOC103864327 LOC103864335 LOC103864337 LOC103864340
LOC103864361 LOC103864371 LOC103864381 LOC103864399 LOC103864403 LOC103864441 LOC103864442 LOC103864451 LOC103864454 LOC103864467 LOC103864471 LOC103864482 LOC103864485 LOC103864498 LOC103864501 LOC103864508 LOC103864520 LOC103864536 LOC103864545 LOC103864551 LOC103864552 LOC103864554 LOC103864558 LOC103864562 LOC103864567
LOC103864588 LOC103864592 LOC103864599 LOC103864603 LOC103864615 LOC103864620 LOC103864640 LOC103864662 LOC103864667 LOC103864677 LOC103864680 LOC103864682 LOC103864688 LOC103864689 LOC103864698 LOC103864705 LOC103864713 LOC103864721 LOC103864742 LOC103864745 LOC103864746 LOC103864747 LOC103864767 LOC103864772 LOC103864774
LOC103864784 LOC103864785 LOC103864820 LOC103864833 LOC103864838 LOC103864842 LOC103864869 LOC103864882 LOC103864883 LOC103864895 LOC103864897 LOC103864909 LOC103864917 LOC103864935 LOC103864943 LOC103864952 LOC103864964 LOC103864970 LOC103864982 LOC103864983 LOC103864984 LOC103864993 LOC103865016 LOC103865017 LOC103865018
LOC103865032 LOC103865036 LOC103865039 LOC103865041 LOC103865054 LOC103865057 LOC103865064 LOC103865075 LOC103865077 LOC103865081 LOC103865091 LOC103865094 LOC103865098 LOC103865104 LOC103865107 LOC103865117 LOC103865120 LOC103865140 LOC103865144 LOC103865145 LOC103865147 LOC103865148 LOC103865178 LOC103865179 LOC103865191
LOC103865195 LOC103865196 LOC103865202 LOC103865214 LOC103865215 LOC103865229 LOC103865234 LOC103865248 LOC103865258 LOC103865271 LOC103865276 LOC103865287 LOC103865294 LOC103865320 LOC103865321 LOC103865325 LOC103865350 LOC103865365 LOC103865401 LOC103865403 LOC103865427 LOC103865431 LOC103865433 LOC103865434 LOC103865443
LOC103865459 LOC103865462 LOC103865463 LOC103865466 LOC103865475 LOC103865479 LOC103865487 LOC103865488 LOC103865491 LOC103865504 LOC103865506 LOC103865508 LOC103865509 LOC103865515 LOC103865538 LOC103865539 LOC103865551 LOC103865567 LOC103865569 LOC103865578 LOC103865603 LOC103865609 LOC103865617 LOC103865619 LOC103865630
LOC103865633 LOC103865692 LOC103865695 LOC103865700 LOC103865705 LOC103865707 LOC103865733 LOC103865737 LOC103865738 LOC103865741 LOC103865751 LOC103865752 LOC103865759 LOC103865761 LOC103865769 LOC103865772 LOC103865778 LOC103865785 LOC103865791 LOC103865795 LOC103865803 LOC103865808 LOC103865810 LOC103865813 LOC103865816
LOC103865828 LOC103865848 LOC103865866 LOC103865884 LOC103865889 LOC103865893 LOC103865894 LOC103865907 LOC103865910 LOC103865916 LOC103865922 LOC103865925 LOC103865929 LOC103865933 LOC103865944 LOC103865956 LOC103865958 LOC103865967 LOC103865983 LOC103865991 LOC103865993 LOC103865998 LOC103866006 LOC103866007 LOC103866008
LOC103866014 LOC103866022 LOC103866050 LOC103866067 LOC103866073 LOC103866098 LOC103866099 LOC103866100 LOC103866109 LOC103866114 LOC103866122 LOC103866132 LOC103866143 LOC103866154 LOC103866159 LOC103866172 LOC103866174 LOC103866176 LOC103866188 LOC103866197 LOC103866206 LOC103866208 LOC103866236 LOC103866238 LOC103866240
LOC103866261 LOC103866281 LOC103866298 LOC103866302 LOC103866303 LOC103866310 LOC103866316 LOC103866325 LOC103866326 LOC103866327 LOC103866344 LOC103866357 LOC103866375 LOC103866378 LOC103866384 LOC103866392 LOC103866396 LOC103866405 LOC103866410 LOC103866418 LOC103866419 LOC103866425 LOC103866433 LOC103866434 LOC103866443
LOC103866452 LOC103866458 LOC103866472 LOC103866473 LOC103866478 LOC103866481 LOC103866510 LOC103866512 LOC103866533 LOC103866535 LOC103866547 LOC103866549 LOC103866561 LOC103866568 LOC103866582 LOC103866583 LOC103866592 LOC103866597 LOC103866599 LOC103866610 LOC103866612 LOC103866619 LOC103866638 LOC103866642 LOC103866647
LOC103866657 LOC103866676 LOC103866691 LOC103866693 LOC103866696 LOC103866701 LOC103866705 LOC103866711 LOC103866715 LOC103866716 LOC103866718 LOC103866722 LOC103866737 LOC103866745 LOC103866757 LOC103866758 LOC103866759 LOC103866763 LOC103866766 LOC103866787 LOC103866823 LOC103866832 LOC103866858 LOC103866871 LOC103866874
LOC103866878 LOC103866879 LOC103866880 LOC103866883 LOC103866886 LOC103866890 LOC103866891 LOC103866893 LOC103866902 LOC103866912 LOC103866913 LOC103866915 LOC103866919 LOC103866921 LOC103866926 LOC103866951 LOC103866955 LOC103866958 LOC103866961 LOC103866974 LOC103866976 LOC103866981 LOC103866986 LOC103866995 LOC103866997
LOC103867004 LOC103867024 LOC103867027 LOC103867050 LOC103867052 LOC103867060 LOC103867066 LOC103867076 LOC103867079 LOC103867089 LOC103867092 LOC103867094 LOC103867095 LOC103867101 LOC103867104 LOC103867108 LOC103867110 LOC103867117 LOC103867119 LOC103867120 LOC103867126 LOC103867136 LOC103867141 LOC103867143 LOC103867146
LOC103867152 LOC103867153 LOC103867163 LOC103867164 LOC103867165 LOC103867176 LOC103867184 LOC103867185 LOC103867186 LOC103867187 LOC103867190 LOC103867191 LOC103867195 LOC103867205 LOC103867206 LOC103867207 LOC103867224 LOC103867227 LOC103867239 LOC103867250 LOC103867269 LOC103867270 LOC103867278 LOC103867289 LOC103867293
LOC103867304 LOC103867305 LOC103867311 LOC103867322 LOC103867334 LOC103867336 LOC103867353 LOC103867358 LOC103867372 LOC103867408 LOC103867412 LOC103867419 LOC103867425 LOC103867432 LOC103867440 LOC103867441 LOC103867452 LOC103867460 LOC103867464 LOC103867469 LOC103867470 LOC103867472 LOC103867473 LOC103867477 LOC103867479
LOC103867483 LOC103867484 LOC103867506 LOC103867523 LOC103867530 LOC103867541 LOC103867547 LOC103867580 LOC103867587 LOC103867588 LOC103867591 LOC103867592 LOC103867601 LOC103867616 LOC103867617 LOC103867630 LOC103867631 LOC103867632 LOC103867636 LOC103867667 LOC103867670 LOC103867680 LOC103867686 LOC103867687 LOC103867699
LOC103867716 LOC103867776 LOC103867778 LOC103867784 LOC103867792 LOC103867794 LOC103867796 LOC103867812 LOC103867814 LOC103867819 LOC103867829 LOC103867842 LOC103867857 LOC103867864 LOC103867871 LOC103867877 LOC103867882 LOC103867885 LOC103867890 LOC103867891 LOC103867899 LOC103867902 LOC103867903 LOC103867907 LOC103867910
LOC103867911 LOC103867912 LOC103867915 LOC103867922 LOC103867926 LOC103867929 LOC103867932 LOC103867945 LOC103867947 LOC103867956 LOC103867957 LOC103867959 LOC103867962 LOC103867969 LOC103867984 LOC103867987 LOC103867988 LOC103867992 LOC103868005 LOC103868028 LOC103868035 LOC103868051 LOC103868064 LOC103868065 LOC103868067
LOC103868074 LOC103868080 LOC103868084 LOC103868100 LOC103868118 LOC103868121 LOC103868122 LOC103868127 LOC103868133 LOC103868137 LOC103868145 LOC103868146 LOC103868148 LOC103868156 LOC103868168 LOC103868174 LOC103868178 LOC103868185 LOC103868195 LOC103868199 LOC103868216 LOC103868217 LOC103868219 LOC103868221 LOC103868225
LOC103868231 LOC103868233 LOC103868234 LOC103868239 LOC103868244 LOC103868279 LOC103868280 LOC103868286 LOC103868290 LOC103868293 LOC103868297 LOC103868312 LOC103868321 LOC103868327 LOC103868328 LOC103868348 LOC103868355 LOC103868372 LOC103868384 LOC103868386 LOC103868390 LOC103868417 LOC103868426 LOC103868431 LOC103868432
LOC103868441 LOC103868451 LOC103868453 LOC103868480 LOC103868487 LOC103868501 LOC103868509 LOC103868513 LOC103868525 LOC103868526 LOC103868527 LOC103868547 LOC103868560 LOC103868567 LOC103868568 LOC103868601 LOC103868606 LOC103868615 LOC103868618 LOC103868620 LOC103868630 LOC103868638 LOC103868651 LOC103868662 LOC103868680
LOC103868684 LOC103868685 LOC103868694 LOC103868695 LOC103868711 LOC103868724 LOC103868742 LOC103868744 LOC103868745 LOC103868758 LOC103868777 LOC103868792 LOC103868796 LOC103868798 LOC103868810 LOC103868821 LOC103868830 LOC103868837 LOC103868842 LOC103868887 LOC103868892 LOC103868894 LOC103868895 LOC103868897 LOC103868907
LOC103868913 LOC103868916 LOC103868920 LOC103868929 LOC103868932 LOC103868934 LOC103868935 LOC103868936 LOC103868947 LOC103868964 LOC103868970 LOC103868973 LOC103868976 LOC103868983 LOC103868984 LOC103869000 LOC103869015 LOC103869024 LOC103869025 LOC103869029 LOC103869035 LOC103869036 LOC103869040 LOC103869055 LOC103869074
LOC103869078 LOC103869083 LOC103869086 LOC103869089 LOC103869094 LOC103869095 LOC103869099 LOC103869100 LOC103869106 LOC103869115 LOC103869116 LOC103869123 LOC103869124 LOC103869131 LOC103869132 LOC103869146 LOC103869155 LOC103869172 LOC103869176 LOC103869178 LOC103869186 LOC103869187 LOC103869188 LOC103869194 LOC103869195
LOC103869200 LOC103869207 LOC103869210 LOC103869211 LOC103869220 LOC103869221 LOC103869242 LOC103869249 LOC103869253 LOC103869282 LOC103869302 LOC103869312 LOC103869313 LOC103869316 LOC103869335 LOC103869348 LOC103869354 LOC103869361 LOC103869364 LOC103869367 LOC103869368 LOC103869377 LOC103869378 LOC103869380 LOC103869391
LOC103869396 LOC103869410 LOC103869411 LOC103869416 LOC103869425 LOC103869428 LOC103869439 LOC103869442 LOC103869446 LOC103869451 LOC103869468 LOC103869470 LOC103869475 LOC103869482 LOC103869485 LOC103869490 LOC103869503 LOC103869505 LOC103869525 LOC103869529 LOC103869553 LOC103869570 LOC103869574 LOC103869580 LOC103869621
LOC103869624 LOC103869626 LOC103869642 LOC103869652 LOC103869656 LOC103869664 LOC103869674 LOC103869677 LOC103869678 LOC103869679 LOC103869683 LOC103869684 LOC103869687 LOC103869691 LOC103869698 LOC103869711 LOC103869712 LOC103869720 LOC103869724 LOC103869728 LOC103869739 LOC103869740 LOC103869751 LOC103869762 LOC103869765
LOC103869766 LOC103869769 LOC103869778 LOC103869788 LOC103869801 LOC103869822 LOC103869837 LOC103869839 LOC103869841 LOC103869853 LOC103869857 LOC103869860 LOC103869868 LOC103869869 LOC103869873 LOC103869874 LOC103869879 LOC103869892 LOC103869909 LOC103869911 LOC103869917 LOC103869918 LOC103869939 LOC103869960 LOC103869962
LOC103869965 LOC103869972 LOC103869974 LOC103869975 LOC103869977 LOC103869982 LOC103869987 LOC103869989 LOC103869991 LOC103869997 LOC103870014 LOC103870021 LOC103870029 LOC103870034 LOC103870035 LOC103870037 LOC103870041 LOC103870046 LOC103870074 LOC103870075 LOC103870082 LOC103870084 LOC103870087 LOC103870088 LOC103870091
LOC103870105 LOC103870125 LOC103870133 LOC103870142 LOC103870152 LOC103870155 LOC103870162 LOC103870171 LOC103870174 LOC103870189 LOC103870194 LOC103870199 LOC103870218 LOC103870222 LOC103870230 LOC103870246 LOC103870247 LOC103870256 LOC103870266 LOC103870267 LOC103870273 LOC103870275 LOC103870280 LOC103870281 LOC103870285
LOC103870295 LOC103870303 LOC103870305 LOC103870315 LOC103870330 LOC103870341 LOC103870347 LOC103870355 LOC103870364 LOC103870371 LOC103870375 LOC103870388 LOC103870391 LOC103870400 LOC103870404 LOC103870424 LOC103870429 LOC103870440 LOC103870456 LOC103870459 LOC103870463 LOC103870480 LOC103870484 LOC103870496 LOC103870504
LOC103870506 LOC103870512 LOC103870514 LOC103870520 LOC103870538 LOC103870573 LOC103870574 LOC103870594 LOC103870597 LOC103870610 LOC103870638 LOC103870639 LOC103870640 LOC103870642 LOC103870659 LOC103870664 LOC103870685 LOC103870693 LOC103870696 LOC103870697 LOC103870707 LOC103870709 LOC103870710 LOC103870712 LOC103870713
LOC103870724 LOC103870731 LOC103870736 LOC103870746 LOC103870756 LOC103870759 LOC103870762 LOC103870768 LOC103870770 LOC103870787 LOC103870800 LOC103870801 LOC103870805 LOC103870813 LOC103870819 LOC103870822 LOC103870828 LOC103870836 LOC103870861 LOC103870882 LOC103870889 LOC103870895 LOC103870902 LOC103870909 LOC103870914
LOC103870926 LOC103870932 LOC103870943 LOC103870963 LOC103870967 LOC103870969 LOC103870977 LOC103870982 LOC103870990 LOC103871002 LOC103871018 LOC103871019 LOC103871025 LOC103871031 LOC103871044 LOC103871046 LOC103871047 LOC103871049 LOC103871056 LOC103871060 LOC103871061 LOC103871065 LOC103871067 LOC103871068 LOC103871074
LOC103871079 LOC103871080 LOC103871094 LOC103871099 LOC103871101 LOC103871113 LOC103871114 LOC103871120 LOC103871124 LOC103871128 LOC103871141 LOC103871156 LOC103871169 LOC103871183 LOC103871190 LOC103871192 LOC103871205 LOC103871208 LOC103871216 LOC103871217 LOC103871219 LOC103871221 LOC103871230 LOC103871232 LOC103871234
LOC103871242 LOC103871247 LOC103871259 LOC103871263 LOC103871274 LOC103871275 LOC103871290 LOC103871307 LOC103871308 LOC103871316 LOC103871320 LOC103871326 LOC103871330 LOC103871331 LOC103871332 LOC103871336 LOC103871340 LOC103871344 LOC103871381 LOC103871382 LOC103871391 LOC103871402 LOC103871406 LOC103871413 LOC103871439
LOC103871442 LOC103871449 LOC103871457 LOC103871482 LOC103871491 LOC103871493 LOC103871499 LOC103871514 LOC103871519 LOC103871521 LOC103871522 LOC103871528 LOC103871530 LOC103871537 LOC103871546 LOC103871561 LOC103871580 LOC103871589 LOC103871591 LOC103871601 LOC103871604 LOC103871608 LOC103871621 LOC103871624 LOC103871634
LOC103871649 LOC103871665 LOC103871669 LOC103871676 LOC103871679 LOC103871682 LOC103871692 LOC103871693 LOC103871718 LOC103871720 LOC103871729 LOC103871739 LOC103871742 LOC103871761 LOC103871778 LOC103871779 LOC103871780 LOC103871783 LOC103871786 LOC103871787 LOC103871791 LOC103871837 LOC103871840 LOC103871844 LOC103871847
LOC103871849 LOC103871857 LOC103871866 LOC103871875 LOC103871885 LOC103871886 LOC103871888 LOC103871897 LOC103871898 LOC103871901 LOC103871902 LOC103871915 LOC103871918 LOC103871940 LOC103871945 LOC103871951 LOC103871953 LOC103871954 LOC103871961 LOC103871962 LOC103871965 LOC103871966 LOC103871969 LOC103871997 LOC103872003
LOC103872005 LOC103872020 LOC103872023 LOC103872033 LOC103872036 LOC103872043 LOC103872045 LOC103872048 LOC103872054 LOC103872056 LOC103872081 LOC103872083 LOC103872093 LOC103872114 LOC103872115 LOC103872116 LOC103872119 LOC103872121 LOC103872122 LOC103872128 LOC103872139 LOC103872150 LOC103872151 LOC103872164 LOC103872169
LOC103872170 LOC103872173 LOC103872174 LOC103872180 LOC103872187 LOC103872199 LOC103872201 LOC103872214 LOC103872221 LOC103872230 LOC103872240 LOC103872242 LOC103872249 LOC103872250 LOC103872260 LOC103872263 LOC103872275 LOC103872277 LOC103872279 LOC103872284 LOC103872287 LOC103872317 LOC103872318 LOC103872320 LOC103872326
LOC103872338 LOC103872339 LOC103872351 LOC103872352 LOC103872353 LOC103872354 LOC103872358 LOC103872364 LOC103872366 LOC103872384 LOC103872407 LOC103872415 LOC103872441 LOC103872445 LOC103872449 LOC103872452 LOC103872456 LOC103872463 LOC103872476 LOC103872477 LOC103872478 LOC103872483 LOC103872485 LOC103872489 LOC103872492
LOC103872510 LOC103872513 LOC103872517 LOC103872519 LOC103872524 LOC103872529 LOC103872530 LOC103872532 LOC103872535 LOC103872540 LOC103872541 LOC103872544 LOC103872545 LOC103872549 LOC103872552 LOC103872562 LOC103872582 LOC103872583 LOC103872584 LOC103872586 LOC103872627 LOC103872645 LOC103872650 LOC103872654 LOC103872661
LOC103872664 LOC103872670 LOC103872678 LOC103872694 LOC103872699 LOC103872703 LOC103872715 LOC103872716 LOC103872719 LOC103872722 LOC103872724 LOC103872732 LOC103872733 LOC103872738 LOC103872741 LOC103872763 LOC103872764 LOC103872782 LOC103872789 LOC103872797 LOC103872798 LOC103872800 LOC103872803 LOC103872810 LOC103872811
LOC103872813 LOC103872814 LOC103872831 LOC103872837 LOC103872843 LOC103872848 LOC103872859 LOC103872874 LOC103872876 LOC103872879 LOC103872888 LOC103872896 LOC103872901 LOC103872902 LOC103872904 LOC103872909 LOC103872919 LOC103872932 LOC103872938 LOC103872942 LOC103872946 LOC103872958 LOC103872971 LOC103872981 LOC103872987
LOC103872988 LOC103873006 LOC103873007 LOC103873018 LOC103873025 LOC103873041 LOC103873049 LOC103873053 LOC103873067 LOC103873075 LOC103873076 LOC103873087 LOC103873090 LOC103873091 LOC103873093 LOC103873097 LOC103873114 LOC103873117 LOC103873124 LOC103873128 LOC103873130 LOC103873139 LOC103873141 LOC103873143 LOC103873150
LOC103873155 LOC103873156 LOC103873165 LOC103873167 LOC103873174 LOC103873183 LOC103873210 LOC103873219 LOC103873223 LOC103873228 LOC103873229 LOC103873236 LOC103873237 LOC103873239 LOC103873247 LOC103873253 LOC103873261 LOC103873268 LOC103873279 LOC103873281 LOC103873282 LOC103873290 LOC103873296 LOC103873303 LOC103873311
LOC103873312 LOC103873318 LOC103873337 LOC103873341 LOC103873357 LOC103873375 LOC103873379 LOC103873380 LOC103873382 LOC103873389 LOC103873394 LOC103873403 LOC103873421 LOC103873423 LOC103873424 LOC103873450 LOC103873466 LOC103873472 LOC103873480 LOC103873490 LOC103873494 LOC103873517 LOC103873518 LOC103873560 LOC103873566
LOC103873567 LOC103873578 LOC103873583 LOC103873585 LOC103873594 LOC103873596 LOC103873603 LOC103873607 LOC103873610 LOC103873624 LOC103873625 LOC103873636 LOC103873644 LOC103873645 LOC103873647 LOC103873652 LOC103873670 LOC103873681 LOC103873684 LOC103873706 LOC103873708 LOC103873710 LOC103873722 LOC103873729 LOC103873732
LOC103873734 LOC103873736 LOC103873767 LOC103873775 LOC103873776 LOC103873780 LOC103873781 LOC103873783 LOC103873784 LOC103873795 LOC103873807 LOC103873812 LOC103873813 LOC103873827 LOC103873843 LOC103873853 LOC103873855 LOC103873889 LOC103873909 LOC103873915 LOC103873918 LOC103873927 LOC103873932 LOC103873936 LOC103873939
LOC103873944 LOC103873948 LOC103873953 LOC103873955 LOC103873957 LOC103873960 LOC103873963 LOC103873966 LOC103873971 LOC103873972 LOC103873975 LOC103873976 LOC103873977 LOC103873978 LOC103873988 LOC103873989 LOC103874004 LOC103874013 LOC103874014 LOC103874016 LOC103874017 LOC103874025 LOC103874026 LOC103874027 LOC103874033
LOC103874050 LOC103874059 LOC103874065 LOC103874067 LOC103874076 LOC103874080 LOC103874084 LOC103874088 LOC103874089 LOC103874092 LOC103874093 LOC103874099 LOC103874100 LOC103874105 LOC103874109 LOC103874110 LOC103874115 LOC103874119 LOC103874122 LOC103874167 LOC103874179 LOC103874180 LOC103874187 LOC103874193 LOC103874196
LOC103874197 LOC103874211 LOC103874218 LOC103874219 LOC103874223 LOC103874228 LOC103874234 LOC103874246 LOC103874262 LOC103874273 LOC103874278 LOC103874280 LOC103874281 LOC103874289 LOC103874291 LOC103874294 LOC103874301 LOC103874308 LOC103874313 LOC103874314 LOC103874321 LOC103874348 LOC103874359 LOC103874365 LOC103874369
LOC103874374 LOC103874376 LOC103874388 LOC103874397 LOC103874401 LOC103874402 LOC103874409 LOC103874412 LOC103874422 LOC103874423 LOC103874426 LOC103874429 LOC103874446 LOC103874447 LOC103874449 LOC103874453 LOC103874456 LOC103874467 LOC103874469 LOC103874471 LOC103874480 LOC103874481 LOC103874482 LOC103874483 LOC103874487
LOC103874490 LOC103874493 LOC103874495 LOC103874498 LOC103874522 LOC103874524 LOC103874533 LOC103874547 LOC103874554 LOC103874559 LOC103874570 LOC103874571 LOC103874578 LOC103874580 LOC103874587 LOC103874597 LOC103874599 LOC103874601 LOC103874605 LOC103874616 LOC103874618 LOC103874626 LOC103874646 LOC103874647 LOC103874676
LOC103874680 LOC103874685 LOC103874686 LOC103874693 LOC103874695 LOC103874698 LOC103874723 LOC103874725 LOC103874731 LOC103874734 LOC103874746 LOC103874752 LOC103874760 LOC103874770 LOC103874777 LOC103874778 LOC103874783 LOC103874784 LOC103874790 LOC103874804 LOC103874814 LOC103874822 LOC103874827 LOC103874837 LOC103874842
LOC103874866 LOC103874869 LOC103874880 LOC103874884 LOC103874894 LOC103874903 LOC103874907 LOC103874909 LOC103874912 LOC103874913 LOC103874915 LOC103874922 LOC103874931 LOC103874932 LOC103874939 LOC103874940 LOC103874942 LOC103874953 LOC103874960 LOC103874983 LOC103874989 LOC103874997 LOC103874999 LOC103875005 LOC103875008
LOC103875014 LOC103875018 LOC103875027 LOC103875041 LOC103875047 LOC103875050 LOC103875055 LOC103875069 LOC103875076 LOC103875078 LOC103875083 LOC103875095 LOC103875102 LOC103875103 LOC103875104 LOC103875113 LOC103875115 LOC103875119 LOC103875130 LOC103875139 LOC103875144 LOC103875146 LOC103875153 LOC103875154 LOC103875159
LOC103875161 LOC103875165 LOC103875167 LOC103875177 LOC103875186 LOC103875187 LOC103875190 LOC103875206 LOC103875208 LOC103875214 LOC103875216 LOC103875220 LOC103875241 LOC103875244 LOC103875246 LOC103875255 LOC103875262 LOC103875271 LOC103875282 LOC103875290 LOC103875291 LOC103875292 LOC103875293 LOC103875294 LOC103875295
LOC103875298 LOC103875310 LOC103875313 LOC103875325 LOC103875326 LOC103875327 LOC103875332 LOC103875334 LOC103875337 LOC103875353 LOC103875368 LOC103875370 LOC103875382 LOC103875383 LOC103875394 LOC103875395 LOC103875397 LOC103875404 LOC103875408 LOC103875416 LOC103875434 LOC103875440 LOC103875447 LOC103875453 LOC103875458
MIR160A MIR171E TRNAA-AGC TRNAA-UGC TRNAC-GCA TRNAD-GUC TRNAE-CUC TRNAE-UUC TRNAF-GAA TRNAG-CCC TRNAG-GCC TRNAG-UCC TRNAH-GUG TRNAI-AAU TRNAK-CUU TRNAK-UUU TRNAL-AAG TRNAL-CAA TRNAL-CAG TRNAL-UAA TRNAL-UAG TRNAM-CAU TRNAN-GUU TRNAP-CGG TRNAP-UGG
TRNAQ-CUG TRNAQ-UUG TRNAR-ACG TRNAR-CCG TRNAR-CCU TRNAR-UCG TRNAR-UCU TRNAS-AGA TRNAS-CGA TRNAS-GCU TRNAS-UGA TRNASTOP-UCA TRNAT-AGU TRNAT-CGU TRNAT-UGU TRNAV-AAC TRNAV-CAC TRNAV-UAC TRNAW-CCA TRNAY-GUA
